Organism: Magnolia biondii
Source: MapMan bin assignment (PLAZA 5.0)

Genes assigned to this bin (6):
MBI03_g18681_MAGBIO, MBI03_g20387_MAGBIO, MBI06_g26877_MAGBIO, MBI08_g17169_MAGBIO, MBI19_g20936_MAGBIO, MBI19_g42085_MAGBIO

MapMan bin: Nucleotide metabolism > purines > phosphotransfers > adenylate kinase
Identifier: 6.1.4.1
Parent bin: Nucleotide metabolism > purines > phosphotransfers
